Vitamin B6 metabolism - Monoglobus pectinilyticus
KEGG pathway mpec00750
Organism: Monoglobus pectinilyticus (Prokaryotes > Bacteria > Clostridia > Monoglobus)
The steps and any description are KEGG's general ones. This genome's genes are matched to them by orthology.
Only part of this genome's gene assignments is listed here.
Class: Metabolism > Metabolism of cofactors and vitamins

Reactions:
* 2-Oxo-3-hydroxy-4-phosphobutanoate <=> O-Phospho-4-hydroxy-L-threonine. O-Phospho-4-hydroxy-L-threonine + 2-Oxoglutarate <=> 2-Oxo-3-hydroxy-4-phosphobutanoate + L-Glutamate (R05085, EC 2.6.1.52). Catalysed by phosphoserine aminotransferase: B9O19_02112.
* O-Phospho-4-hydroxy-L-threonine => 4-Hydroxy-L-threonine. O-Phospho-4-hydroxy-L-threonine + H2O <=> 4-Hydroxy-L-threonine + Orthophosphate (R05086, EC 4.2.3.1). Catalysed by threonine synthase: B9O19_00360.
* Pyridoxal => Pyridoxal phosphate. ATP + Pyridoxal <=> ADP + Pyridoxal phosphate (R00174, EC 2.7.1.35). Catalysed by pyridoxine kinase: B9O19_00424.
* Pyridoxine => Pyridoxine phosphate. ATP + Pyridoxine <=> ADP + Pyridoxine phosphate (R01909, EC 2.7.1.35). Catalysed by pyridoxine kinase: B9O19_00424.
* Pyridoxamine => Pyridoxamine phosphate. ATP + Pyridoxamine <=> ADP + Pyridoxamine phosphate (R02493, EC 2.7.1.35). Catalysed by pyridoxine kinase: B9O19_00424.
